Upstream protein: Atmin
Organism: Rattus norvegicus (translated from human by orthology)
Modification: phosphorylation
Evidence: text mining, prediction, high-throughput screens or automatic expansion of pathway diagrams; not curated as such by hand; the effect may be indirect

Proteins and sites reported downstream:
- Dpysl2: Ser522 [Sparser; PMID 27149854]